Organism: Capsella grandiflora
Source: CgrandifloraCyc enzyme list, placed on PMN pathways by enzyme name (computationally predicted pathway/genome database)

Steps:
1. ATP + UMP => ADP + UDP (EC 2.7.4.22, 2.7.4.14)
   enzyme: UMP kinase, encoded by Cagra.3924s0013, Cagra.2248s0003, Cagra.4686s0014, Cagra.1681s0036, Cagra.3527s0033
2. ATP + UDP => ADP + UTP (EC 2.7.4.6)
   no enzyme is linked to this step in the database
3. ATP + UTP + L-glutamine + H2O => 2 H+ + ADP + phosphate + CTP + L-glutamate (EC 6.3.4.2)
   enzyme: CTP synthetase, encoded by Cagra.5641s0031, Cagra.0753s0026, Cagra.7519s0001, Cagra.1508s0116, Cagra.4169s0001

Genes (10): Cagra.3924s0013, Cagra.2248s0003, Cagra.4686s0014, Cagra.1681s0036, Cagra.3527s0033, Cagra.5641s0031, Cagra.0753s0026, Cagra.7519s0001, Cagra.1508s0116, Cagra.4169s0001

Pathway name: UTP and CTP de novo biosynthesis

Identifier: PWY-7176
Pathway class: Pyrimidine Ribonucleotide De Novo Biosynthesis
Part of: superpathway of pyrimidine deoxyribonucleotides de novo biosynthesis; superpathway of pyrimidine ribonucleosides salvage; superpathway of pyrimidine ribonucleotides de novo biosynthesis; superpathway of pyrimidine nucleobases salvage
Linked pathways: UMP -> pyrimidine nucleobases salvage I -> UMP biosynthesis I; CTP -> pyrimidine deoxyribonucleotides de novo biosynthesis I
Evidence in the reference record: experimental

Summary (from the reference record of this pathway):
General Background Pyrimidine and purine nucleotides are found in all living organisms. They are essential components of nucleic acids, and play a crucial role in growth, development and reproduction, as well as in a large number of essential metabolic progressions such as interconversions from sugars to polysaccharides, glycoproteins and phospholipids [PMID 9576794, 12369616, 16024685, 16669783]. The de novo pyrimidine nucleotide biosynthetic pathway (see UMP biosynthesis I) converts hydrogencarbonate, L-glutamine, L-aspartate and 5-phospho-α-D-ribose 1-diphosphate (PRPP) to UMP (UMP). This pathway appears to be one of the most ancient biochemical pathways as it is evolutionary conserved in all species. UMP is subsequently converted to other pyrimidines, as described in this pathway. About This Pathway The de novo biosynthesis of pyrimidine nucleotides starts with UMP, and proceeds via UDP to UTP. CTP is only formed de novo by deamination of UTP. The first enzyme of the pathway, UMP kinase, catalyzes the phosphorylation of UMP to form UDP. The eukaryotic enzyme also catalyzes the phosphorylation of CMP to CDP, and was thus named UMP/CMP kinase [PMID 15604701]. The next enzyme in the pathway, nucleoside diphosphate kinase (NDK), catalyzes a reaction in which the terminal phosphate of a nucleoside-triphosphate is transferred to a nucleoside-diphosphate - in this case, the transfer of a phosphate from the purine ATP to the pyrimidine UDP, forming UTP. The enzyme has a broad substrate specificity, and is involved in the biosynthesis of several nucleoside-triphosphates, including formation of CTP from CDP. In the plant Arabidopsis thaliana the enzyme is encoded by a small gene family and has been demonstrated to mediate polar auxin transport [PMID 15927941] and interact with other proteins conferring stress tolerance [PMID 12506203]. Interconversion between thymidine and cytidine nucleotides is made possible by the glutamine (or ammonia)-dependent enzyme CTP synthase.
